A KEGG organism pathway
Organism: Ferrigenium kumadai (Prokaryotes > Bacteria > Betaproteobacteria > Ferrigenium)
Projected from a reference pathway through KEGG orthologs, so not all of it need apply to this organism.

Reaction sequence 1
1. beta-D-Glucose 6-phosphate => D-Glucono-1,5-lactone 6-phosphate. beta-D-Glucose 6-phosphate + NADP+ <=> D-Glucono-1,5-lactone 6-phosphate + NADPH + H+ (R02736, EC 1.1.1.363, 1.1.1.49). Catalysed by glucose-6-phosphate 1-dehydrogenase: zwf (FGKAn22_20470). Alternatively: beta-D-Glucose 6-phosphate + NAD+ <=> D-Glucono-1,5-lactone 6-phosphate + NADH + H+ (R10907, EC 1.1.1.363). Catalysed by glucose-6-phosphate 1-dehydrogenase: zwf.
2. D-Glucono-1,5-lactone 6-phosphate => 6-Phospho-D-gluconate. D-Glucono-1,5-lactone 6-phosphate + H2O <=> 6-Phospho-D-gluconate (R02035, EC 3.1.1.31). Catalysed by 6-phosphogluconolactonase: FGKAn22_20490.
3. 6-Phospho-D-gluconate => D-Ribulose 5-phosphate. 6-Phospho-D-gluconate + NADP+ <=> D-Ribulose 5-phosphate + CO2 + NADPH + H+ (R01528, EC 1.1.1.44). Catalysed by 6-phosphogluconate dehydrogenase: FGKAn22_20480. Alternatively: 6-Phospho-D-gluconate + NAD+ <=> D-Ribulose 5-phosphate + CO2 + NADH + H+ (R10221, EC 1.1.1.343). Catalysed by 6-phosphogluconate dehydrogenase: FGKAn22_20480.

Reaction sequence 2 (genes listed for only part of it)
1. beta-D-Glucose 6-phosphate => D-Glucono-1,5-lactone 6-phosphate. Reaction R02736 (zwf), as in step 1 of reaction sequence 1. Alternatively: Reaction R10907 (zwf), as in step 1 of reaction sequence 1.
2. D-Glucono-1,5-lactone 6-phosphate => 6-Phospho-D-gluconate. Reaction R02035 (FGKAn22_20490), as in step 2 of reaction sequence 1.
3. 6-Phospho-D-gluconate => D-Ribulose 5-phosphate. Reaction R01528 (FGKAn22_20480), as in step 3 of reaction sequence 1. Alternatively: Reaction R10221 (FGKAn22_20480), as in step 3 of reaction sequence 1.
4. D-Ribulose 5-phosphate <=> D-Xylulose 5-phosphate (R01529, EC 5.1.3.1). Catalysed by ribulose-phosphate 3-epimerase: rpe (FGKAn22_03050).
5. From the product of step 3: D-Ribulose 5-phosphate <=> D-Ribose 5-phosphate. D-Ribose 5-phosphate <=> D-Ribulose 5-phosphate (R01056, EC 5.3.1.6). Catalysed by ribose 5-phosphate isomerase A: rpiA (FGKAn22_22540).
6. D-Ribose 5-phosphate + D-Xylulose 5-phosphate <=> Sedoheptulose 7-phosphate + D-Glyceraldehyde 3-phosphate. Sedoheptulose 7-phosphate + D-Glyceraldehyde 3-phosphate <=> D-Ribose 5-phosphate + D-Xylulose 5-phosphate (R01641, EC 2.2.1.1). Catalysed by transketolase: tktA (FGKAn22_00160).
7. Sedoheptulose 7-phosphate + D-Glyceraldehyde 3-phosphate <=> D-Erythrose 4-phosphate + D-Fructose 6-phosphate. Reaction R08575. No gene is listed for this step.
8. D-Erythrose 4-phosphate + D-Xylulose 5-phosphate <=> D-Fructose 6-phosphate + D-Glyceraldehyde 3-phosphate. D-Fructose 6-phosphate + D-Glyceraldehyde 3-phosphate <=> D-Erythrose 4-phosphate + D-Xylulose 5-phosphate (R01067, EC 2.2.1.1). Catalysed by transketolase: tktA.
9. D-Fructose 6-phosphate <=> alpha-D-Glucose 6-phosphate. alpha-D-Glucose 6-phosphate <=> D-Fructose 6-phosphate (R13199, EC 5.3.1.9). Catalysed by glucose-6-phosphate isomerase: pgi (FGKAn22_12620).
10. alpha-D-Glucose 6-phosphate <=> beta-D-Glucose 6-phosphate (R02739, EC 5.3.1.9). Catalysed by glucose-6-phosphate isomerase: pgi.

Reaction sequence 3 (genes listed for only part of it)
1. D-Ribulose 5-phosphate + Formaldehyde <=> D-arabino-Hex-3-ulose 6-phosphate. Reaction R05338. No gene is listed for this step.
2. D-arabino-Hex-3-ulose 6-phosphate <=> D-Fructose 6-phosphate. Reaction R05339. No gene is listed for this step.
3. D-Fructose 6-phosphate => D-Fructose 1,6-bisphosphate. ATP + D-Fructose 6-phosphate <=> ADP + D-Fructose 1,6-bisphosphate (R00756, EC 2.7.1.11). Catalysed by ATP-dependent phosphofructokinase / diphosphate-dependent phosphofructokinase: pfp (FGKAn22_09390).
4. D-Fructose 1,6-bisphosphate <=> D-Glyceraldehyde 3-phosphate. D-Fructose 1,6-bisphosphate <=> Glycerone phosphate + D-Glyceraldehyde 3-phosphate (R01068, EC 4.1.2.13). Catalysed by fructose-bisphosphate aldolase, class II: FGKAn22_00200; fructose-bisphosphate aldolase, class I: FGKAn22_14920.

Further reactions
* D-Ribose 5-phosphate <=> 5-Phospho-alpha-D-ribose 1-diphosphate. ATP + D-Ribose 5-phosphate <=> AMP + 5-Phospho-alpha-D-ribose 1-diphosphate (R01049, EC 2.7.6.1). Catalysed by ribose-phosphate pyrophosphokinase: prs (FGKAn22_17650).
* D-Xylulose 5-phosphate => D-Glyceraldehyde 3-phosphate. D-Xylulose 5-phosphate + Orthophosphate <=> Acetyl phosphate + D-Glyceraldehyde 3-phosphate + H2O (R01621, EC 4.1.2.9). Catalysed by xylulose-5-phosphate/fructose-6-phosphate phosphoketolase: FGKAn22_05740.
* D-Fructose 6-phosphate <=> D-Fructose 1,6-bisphosphate. Diphosphate + D-Fructose 6-phosphate <=> Orthophosphate + D-Fructose 1,6-bisphosphate (R00764, EC 2.7.1.90). Catalysed by ATP-dependent phosphofructokinase / diphosphate-dependent phosphofructokinase: pfp.
* D-Fructose 1,6-bisphosphate => D-Fructose 6-phosphate. D-Fructose 1,6-bisphosphate + H2O <=> D-Fructose 6-phosphate + Orthophosphate (R00762, EC 3.1.3.11). Catalysed by fructose-1,6-bisphosphatase I: fbp (FGKAn22_00310).
* alpha-D-Glucose 6-phosphate <=> beta-D-Fructose 6-phosphate (R02740, EC 5.3.1.9). Catalysed by glucose-6-phosphate isomerase: pgi.
* D-Glucono-1,5-lactone => D-Gluconic acid. D-Glucono-1,5-lactone + H2O <=> D-Gluconic acid (R01519, EC 3.1.1.17). Catalysed by gluconolactonase: FGKAn22_21920.
* alpha-D-Ribose 1-phosphate <=> D-Ribose 5-phosphate (R01057, EC 5.4.2.2). Catalysed by phosphoglucomutase: pgm_2 (FGKAn22_22530); phosphomannomutase / phosphoglucomutase: pgm_1 (FGKAn22_08580).

Compounds on the reference map, across all species
Pyruvate; D-Glucose; D-Fructose 6-phosphate; D-Ribose 5-phosphate; D-Glyceraldehyde 3-phosphate; 5-Phospho-alpha-D-ribose 1-diphosphate; D-Ribose; 3-Phospho-D-glycerate; D-Glucono-1,5-lactone; D-Ribulose 5-phosphate; 2-Dehydro-3-deoxy-D-gluconate; beta-D-Glucose; D-Xylulose 5-phosphate; D-Gluconic acid; D-Glycerate; D-Erythrose 4-phosphate; 6-Phospho-D-gluconate; D-Fructose 1,6-bisphosphate; D-Glyceraldehyde; alpha-D-Ribose 1-phosphate; 2-Phospho-D-glycerate; alpha-D-Glucose 6-phosphate; 2-Deoxy-D-ribose 1-phosphate; 2-Deoxy-D-ribose 5-phosphate; D-Ribose 1,5-bisphosphate; beta-D-Glucose 6-phosphate; D-Ribulose 1,5-bisphosphate; 6-Phospho-2-dehydro-D-gluconate; D-Glucono-1,5-lactone 6-phosphate; Deoxyribose; Sedoheptulose; 2-Amino-2-deoxy-D-gluconate; 2-Dehydro-3-deoxy-6-phospho-D-gluconate; Sedoheptulose 7-phosphate; D-arabino-Hex-3-ulose 6-phosphate; 2-Keto-D-gluconic acid; D-Glucosaminate-6-phosphate

The pathway described above: Pentose phosphate pathway - Ferrigenium kumadai
KEGG pathway fku00030
Class: Metabolism > Carbohydrate metabolism

The pentose phosphate pathway is a process of glucose turnover that produces NADPH as reducing equivalents and pentoses as essential parts of nucleotides. There are two different phases in the pathway. One is irreversible oxidative phase in which glucose-6P is converted to ribulose-5P by oxidative decarboxylation, and NADPH is generated. The other is reversible non-oxidative phase in which phosphorylated sugars are interconverted to generate xylulose-5P, ribulose-5P, and ribose-5P. Phosphoribosyl pyrophosphate (PRPP) formed from ribose-5P is an activated compound used in the biosynthesis of histidine and purine/pyrimidine nucleotides. This pathway map also shows the Entner-Doudoroff pathway where 6-P-gluconate is dehydrated and then cleaved into pyruvate and glyceraldehyde-3P.

Modules complete in this genome
* PRPP biosynthesis, ribose-5P => PRPP (M00005)
* Pentose phosphate pathway, oxidative phase, glucose-6P => ribulose-5P (M00006)

Related pathways
* Glycolysis / Gluconeogenesis; Pentose and glucuronate interconversions; Galactose metabolism; Purine metabolism; Pyrimidine metabolism; Histidine metabolism; Glyoxylate and dicarboxylate metabolism; Vitamin B6 metabolism
